Photosynthesis > photophosphorylation > cytochrome b6/f complex > assembly > CCB cytochrome b6 maturation system (system IV) > assembly factor (CCB3)
Setaria viridis, MapMan bin assignment (PLAZA 5.0)

Identifier: 1.1.2.9.1.3
Parent bin: Photosynthesis > photophosphorylation > cytochrome b6/f complex > assembly > CCB cytochrome b6 maturation system (system IV)

Genes assigned to this bin (1):
- LOC117856838 (protein COFACTOR ASSEMBLY OF COMPLEX C SUBUNIT B CCB3, chloroplastic)
